Organism: Claviceps africana. Proteins placed by automatic annotation (unreviewed entries).

Sub-pathway: D-glucuronate from myo-inositol
Step 1 of 1: inositol oxygenase (EC 1.13.99.1). Genes: E4U42_005103 (A0A8K0JBS9)
  myo-inositol + O2 = D-glucuronate + H2O + H(+) [RHEA:23696]

Pathway: myo-inositol degradation into D-glucuronate (polyol metabolism) in Claviceps africana.
